A KEGG organism pathway
Organism: Thermobifida fusca (Prokaryotes > Bacteria > Actinomycetota > Thermobifida)
Genes are placed on KEGG's reference pathway by orthology. The organism may not use every step.

Reactions:
UDP-glucose <=> UDP-glucuronate. UDP-glucose + H2O + 2 NAD+ <=> UDP-glucuronate + 2 NADH + 2 H+ (R00286, EC 1.1.1.22). Catalysed by UDPglucose 6-dehydrogenase: Tfu_2544.
D-Xylulose <=> D-Xylulose 5-phosphate. ATP + D-Xylulose <=> ADP + D-Xylulose 5-phosphate (R01639, EC 2.7.1.17). Catalysed by xylulokinase: Tfu_1575, Tfu_1604.
D-Glucose 1-phosphate => UDP-glucose. UTP + D-Glucose 1-phosphate <=> Diphosphate + UDP-glucose (R00289, EC 2.7.7.9). Catalysed by UTP--glucose-1-phosphate uridylyltransferase: Tfu_0373.
D-Xylose <=> D-Xylulose (R01432, EC 5.3.1.5). Catalysed by xylose isomerase: Tfu_1603.
Pectate => 4-(4-Deoxy-alpha-D-gluc-4-enuronosyl)-D-galacturonate. Pectate <=> 4-(4-Deoxy-alpha-D-gluc-4-enuronosyl)-D-galacturonate + Pectate (R02361, EC 4.2.2.2). Catalysed by pectate lyase: Tfu_0153, Tfu_2168.
2-Dehydro-3-deoxy-D-gluconate <=> (4S)-4,6-Dihydroxy-2,5-dioxohexanoate. 2-Dehydro-3-deoxy-D-gluconate + NAD+ <=> (4S)-4,6-Dihydroxy-2,5-dioxohexanoate + NADH + H+ (R01542, EC 1.1.1.127). Catalysed by 2-dehydro-3-deoxy-D-gluconate 5-dehydrogenase: Tfu_1298.
D-Ribulose 5-phosphate <=> D-Xylulose 5-phosphate (R01529, EC 5.1.3.1). Catalysed by ribulose-phosphate 3-epimerase: Tfu_1077.

The pathway described above: Pentose and glucuronate interconversions - Thermobifida fusca
KEGG pathway tfu00040
Class: Metabolism > Carbohydrate metabolism
